Target: Myl1
Organism: Rattus norvegicus (translated from human by orthology)
Evidence: text mining, prediction, high-throughput screens or automatic expansion of pathway diagrams; not curated as such by hand
Identifier: P02600
Protein name: Myosin light chain 1/3, skeletal muscle isoform

Text-mined or predicted regulation:
1. Myog induces transcription of Myl1 [ExTRI; PMID 1341047, 23435416]
2. A6J730 induces transcription of Myl1 [ExTRI; PMID 23435416]
3. Mitf induces transcription of Myl1 [GEREDB; PMID 17438132]
4. Transcription factors without a cited paper, each regulates transcription of Myl1: A0A8I5ZMQ8, A6IHU9, Gata3, Tfap2c [PAZAR, DoRothEA confidence D]; A6ILF7, Ep300, Jund, Taf7, Tcf12 [ENCODE-distal]